A KEGG organism pathway
Organism: Gordonia alkanivorans (Prokaryotes > Bacteria > Actinomycetota > Gordonia)
Derived from the reference map by orthology, which does not show that the pathway is active here.

Reaction sequence 1 (genes listed for only part of it)
1. D-Glucose 1-phosphate => UDP-glucose. UTP + D-Glucose 1-phosphate <=> Diphosphate + UDP-glucose (R00289, EC 2.7.7.9). Catalysed by UTP--glucose-1-phosphate uridylyltransferase: C5O27_20570.
2. UDP-glucose => Amylose. UDP-glucose + Amylose <=> UDP + Amylose (R00292, EC 2.4.1.11). Catalysed by glycogen synthase: C5O27_11180.
3. From the substrate of step 1: D-Glucose 1-phosphate => ADP-glucose. ATP + D-Glucose 1-phosphate <=> Diphosphate + ADP-glucose (R00948, EC 2.7.7.27). Catalysed by glucose-1-phosphate adenylyltransferase: C5O27_15235, glgC (C5O27_10990).
4. ADP-glucose => Amylose. Reaction R02421. No gene is listed for this step.
5. Amylose <=> Starch (R02110, EC 2.4.1.18). Catalysed by 1,4-alpha-glucan branching enzyme: C5O27_18220; 1,4-alpha-glucan branching enzyme: C5O27_11185.

Reaction sequence 2 (genes listed for only part of it)
1. D-Glucose 1-phosphate => ADP-glucose. Reaction R00948 (C5O27_15235, glgC), as in step 3 of reaction sequence 1.
2. ADP-glucose => Amylose. Reaction R02421. No gene is listed for this step.
3. Amylose => Starch. Reaction R02110 (C5O27_18220, C5O27_11185), as in step 5 of reaction sequence 1.
4. Starch => Maltodextrin. Starch + n H2O <=> (n+1) Maltodextrin (R11261, EC 3.2.1.68). Catalysed by isoamylase: glgX (C5O27_12660).
5. Maltodextrin <=> 1-alpha-D-[(1->4)-alpha-D-Glucosyl](n-1)-alpha-D-glucopyranoside (R01824, EC 5.4.99.15). Catalysed by (1->4)-alpha-D-glucan 1-alpha-D-glucosylmutase: treY (C5O27_12655).
6. 1-alpha-D-[(1->4)-alpha-D-Glucosyl](n-1)-alpha-D-glucopyranoside => alpha,alpha-Trehalose. 1-alpha-D-[(1->4)-alpha-D-Glucosyl](n-1)-alpha-D-glucopyranoside + H2O <=> alpha,alpha-Trehalose + Maltodextrin (R11256, EC 3.2.1.141). Catalysed by maltooligosyltrehalose trehalohydrolase: treZ (C5O27_12605).

Reaction sequence 3
1. Starch => D-Glucose 1-phosphate. Starch + Orthophosphate <=> Amylose + D-Glucose 1-phosphate (R02111, EC 2.4.1.1). Catalysed by glycogen phosphorylase: C5O27_15055; 4-alpha-glucanotransferase: malQ (C5O27_09830).
2. D-Glucose 1-phosphate <=> D-Glucose 6-phosphate (R08639, EC 5.4.2.2). Catalysed by phosphoglucomutase: C5O27_10280.

Further reactions
  D-Glucose => D-Glucose 6-phosphate. ATP + D-Glucose <=> ADP + D-Glucose 6-phosphate (R00299, EC 2.7.1.2). Catalysed by glucokinase: C5O27_12355.
  alpha,alpha-Trehalose => D-Glucose. alpha,alpha-Trehalose + H2O <=> 2 D-Glucose (R00010, EC 3.2.1.28). Catalysed by alpha,alpha-trehalase: otsB (C5O27_14215); alpha,alpha-trehalase: C5O27_11665.
  alpha,alpha-Trehalose => D-Glucose + beta-D-Glucose 1-phosphate. alpha,alpha-Trehalose + Orthophosphate <=> D-Glucose + beta-D-Glucose 1-phosphate (R02727, EC 2.4.1.64). Catalysed by alpha,alpha-trehalose phosphorylase: C5O27_20355.
  D-Glucose 6-phosphate <=> D-Fructose 6-phosphate (R00771, EC 5.3.1.9). Catalysed by glucose-6-phosphate isomerase: C5O27_20970.
  UDP-glucose + D-Glucose 6-phosphate => alpha,alpha'-Trehalose 6-phosphate. UDP-glucose + alpha-D-Glucose 6-phosphate <=> UDP + alpha,alpha'-Trehalose 6-phosphate (R02737, EC 2.4.1.15). Catalysed by trehalose 6-phosphate synthase: C5O27_01325.
  alpha,alpha'-Trehalose 6-phosphate => alpha,alpha-Trehalose. alpha,alpha'-Trehalose 6-phosphate + H2O <=> alpha,alpha-Trehalose + Orthophosphate (R02778, EC 3.1.3.12). Catalysed by trehalose 6-phosphate phosphatase: otsB (C5O27_01330).
  D-Glucose 1-phosphate + ADP-glucose => alpha-Maltose 1-phosphate. ADP-glucose + D-Glucose 1-phosphate <=> ADP + alpha-Maltose 1-phosphate (R11530, EC 2.4.1.342). Catalysed by alpha-maltose-1-phosphate synthase: C5O27_10985.
  alpha-Maltose 1-phosphate => Amylose. alpha-Maltose 1-phosphate + Amylose(n) <=> Orthophosphate + Amylose(n+2) (R09994, EC 2.4.99.16). Catalysed by starch synthase (maltosyl-transferring): C5O27_18215.
  Cellobiose => D-Glucose. Cellobiose + H2O <=> 2 D-Glucose (R00306, EC 3.2.1.21). Catalysed by beta-glucosidase: C5O27_20510.
  Cellodextrin => Cellobiose + D-Glucose. Cellodextrin + (n-2) H2O <=> (n-2) D-Glucose + Cellobiose (R02887, EC 3.2.1.21). Catalysed by beta-glucosidase: C5O27_20510.
  Maltose => D-Glucose. Maltose + H2O <=> 2 D-Glucose (R00028, EC 3.2.1.20). Catalysed by alpha-glucosidase: C5O27_12905.
  Maltose => D-Glucose + Amylose. Amylose + n D-Glucose <=> n Maltose (R05196, EC 2.4.1.25). Catalysed by 4-alpha-glucanotransferase: malQ.
  Sucrose => D-Glucose + D-Fructose. Sucrose + H2O <=> D-Fructose + D-Glucose (R00801, EC 3.2.1.20). Catalysed by alpha-glucosidase: C5O27_12905.
  D-Fructose => D-Fructose 6-phosphate. ATP + D-Fructose <=> ADP + D-Fructose 6-phosphate (R00760, EC 2.7.1.4). Catalysed by fructokinase: C5O27_21250.
  beta-D-Glucoside => D-Glucose. beta-D-Glucoside + H2O <=> D-Glucose + ROH (R03527, EC 3.2.1.21). Catalysed by beta-glucosidase: C5O27_20510.

Compounds on the reference map, across all species
UDP-glucose; D-Glucose; D-Fructose 6-phosphate; Sucrose; D-Glucose 6-phosphate; D-Fructose; D-Glucose 1-phosphate; Cellobiose; Maltose; Isomaltose; Starch; Dextran; GDP-glucose; ADP-glucose; CDP-glucose; beta-D-Glucose 1-phosphate; alpha,alpha'-Trehalose 6-phosphate; Amylose; Dextrin; Cellulose; beta-D-Glucoside; 1,3-beta-D-Glucan; Cyclomaltodextrin; alpha,alpha-Trehalose; alpha-D-Glucose 1,6-bisphosphate; Levanbiose; Cellodextrin; Maltodextrin; Sucrose 6'-phosphate; Maltose 6'-phosphate; (2,1-beta-D-Fructosyl)n; 6-Phospho-beta-D-glucosyl-(1,4)-D-glucose; 3-Ketosucrose; Levan; 1-alpha-D-[(1->4)-alpha-D-Glucosyl](n-1)-alpha-D-glucopyranoside; Sucrose 6-phosphate; alpha-Maltose 1-phosphate

The pathway described above: Starch and sucrose metabolism - Gordonia alkanivorans
KEGG pathway gav00500
Class: Metabolism > Carbohydrate metabolism

Modules complete in this genome
  Glycogen biosynthesis, glucose-1P => glycogen/starch (M00854)

Related pathways
  Glycolysis / Gluconeogenesis; Amino sugar and nucleotide sugar metabolism
